Organism: Thermoanaerobacterium aotearoense SCUT27. Proteins placed by automatic annotation (unreviewed entries).

Member: UDP-N-acetylglucosamine diphosphorylase (EC 2.7.7.23); glucosamine-1-phosphate N-acetyltransferase (EC 2.3.1.157). Genes: glmU (V518_1900, W9EE53)
  N-acetyl-alpha-D-glucosamine 1-phosphate + UTP + H(+) = UDP-N-acetyl-alpha-D-glucosamine + diphosphate [RHEA:13509]
  alpha-D-glucosamine 1-phosphate + acetyl-CoA = N-acetyl-alpha-D-glucosamine 1-phosphate + CoA + H(+) [RHEA:13725]

Pathway: LPS lipid A biosynthesis (bacterial outer membrane biogenesis) in Thermoanaerobacterium aotearoense SCUT27.
